Citric Acid Cycle in Jeotgalicoccus saudimassiliensis 13MG44 air
Subsystem of EMBL GEMs Jeotgalicoccus saudimassiliensis 13MG44 air, a genome-scale metabolic model of Jeotgalicoccus saudimassiliensis 13MG44 air. It holds 11 reactions and 13 genes.
The model file names no subsystems; reactions are grouped by the subsystem or pathway that their identifiers have in BiGG, VMH, KEGG or MetaCyc, so a group may be only a fragment of its pathway.

1. Oxoglutarate dehydrogenase (dihydrolipoamide S-succinyltransferase), EC 2.3.1.61
   CoA + S Succinyldihydrolipoamide => Succinyl-CoA + Dihydrolipoamide  (cytosol)
   Genes: WP_035808892.1

2. Succinyl-CoA synthetase (ADP-forming), EC 6.2.1.5
   ATP + CoA + Succinate <=> ADP + Phosphate + Succinyl-CoA  (cytosol)
   Genes: WP_035808125.1 and WP_035808127.1

3. Fumarase, EC 4.2.1.2
   Fumarate + H2O <=> L-Malate  (cytosol)
   Genes: WP_035809527.1

4. Malate dehydrogenase, EC 1.1.1.37
   L-Malate + NAD+ <=> H+ + NADH + Oxaloacetate  (cytosol)
   Genes: WP_035808630.1

5. Citrate synthase, EC 2.3.3.3
   Acetyl-CoA + H2O + Oxaloacetate => Citrate + CoA + H+  (cytosol)
   Genes: WP_035809190.1

6. Aconitase, EC 4.2.1.3
   Citrate <=> Isocitrate  (cytosol)
   Genes: WP_035811564.1

7. Isocitrate dehydrogenase (NADP), EC 1.1.1.42
   Isocitrate + NADP+ <=> 2-Oxoglutarate + CO2 + NADPH  (cytosol)
   Genes: WP_035809189.1

8. Citrate lyase, EC 4.1.3.6
   Citrate => Acetate + Oxaloacetate  (cytosol)

9. Malate dehydrogenase (ubiquinone 8 as acceptor)
   L-Malate + Ubiquinone-8 => Oxaloacetate + Ubiquinol-8  (cytosol)
   Genes: WP_035809771.1

10. Malate dehydrogenase (menaquinone 8 as acceptor)
   L-Malate + Menaquinone 8 => Menaquinol 8 + Oxaloacetate  (cytosol)
   Genes: WP_035810098.1

11. Succinate dehydrogenase, EC 1.3.5.1
   FADH2 + Fumarate => FAD + Succinate  (cytosol)
   Genes: WP_035809131.1 and WP_035809134.1 and WP_035809138.1

Genes: WP_035811564.1, WP_035808892.1, WP_035809190.1, WP_035809527.1, WP_035809189.1, WP_035808630.1, WP_035809771.1, WP_035810098.1, WP_035809131.1, WP_035809134.1, WP_035809138.1, WP_035808125.1, WP_035808127.1